Pentose and glucuronate interconversion in Sphingomonas parva (ex Maeng et al. 2020)

Class: Carbohydrate metabolism. Proteins placed by automatic annotation (unreviewed entries).

Member: glucuronate isomerase (EC 5.3.1.12). Genes: uxaC (E2493_17880, A0A4Y8ZN47)
  D-glucuronate = D-fructuronate [RHEA:13049]
  aldehydo-D-galacturonate = keto-D-tagaturonate [RHEA:27702]
Member: mannonate dehydratase (EC 4.2.1.8). Genes: E2493_14040 (A0A4Y8ZNR1)
  D-mannonate = 2-dehydro-3-deoxy-D-gluconate + H2O [RHEA:20097]
